EMBL GEMs Thioalkalivibrio denitrificans ALJD: Amino acids and related molecules
Organism: Thioalkalivibrio denitrificans ALJD
4 reactions and 2 genes.
The model file names no subsystems; reactions are grouped by the subsystem or pathway that their identifiers have in BiGG, VMH, KEGG or MetaCyc, so a group may be only a fragment of its pathway.

reaction | equation | compartment | EC | gene rule | PMID
HSTPTr: Histidinol phosphate transaminase | L-Glutamate + 3-(Imidazol-4-yl)-2-oxopropyl phosphate → 2-Oxoglutarate + H+ + L-Histidinol phosphate | cytosol | 2.6.1.9 | WP_077278463.1 | -
SHSL3: O succinylhomoserine lyase  methanethiol | O-Succinyl-L-homoserine + Methanethiol → H+ + L-Methionine + Succinate | cytosol | 4.2.99.9 | - | -
METSR_S2: L methionine S oxide reductase  H2O2 | Hydrogen peroxide + L-Methionine → H2O + L Methionine S oxide | cytosol | - | WP_077278393.1 | -
METSR_S1: L methionine S oxide reductase  trdrd | Reduced thioredoxin + L Methionine S oxide → H2O + L-Methionine + Oxidized thioredoxin | cytosol | 1.8.4.13, 1.8.4.14 | WP_077278393.1 | -

Genes: WP_077278463.1, WP_077278393.1